Transport, Outer Membrane Porin in Rhodospirillum rubrum ATCC 11170
Subsystem of EMBL GEMs Rhodospirillum rubrum ATCC 11170, a genome-scale metabolic model of Rhodospirillum rubrum ATCC 11170. It holds 81 reactions and 5 genes.
The model file names no subsystems; reactions are grouped by the subsystem or pathway that their identifiers have in BiGG, VMH, KEGG or MetaCyc, so a group may be only a fragment of its pathway.

1. D Glycerate 2 phosphate transport via diffusion extracellular to periplasm (2PGtex)
   D-Glycerate 2-phosphate [extracellular space] <=> D-Glycerate 2-phosphate [periplasm]
   Genes: YP_427714.1

2. 3 hydroxyphenylacetic acid transport via diffusion extracellular to periplasm (3hoxpactex)
   3 Hydroxyphenylacetic acid [extracellular space] <=> 3 Hydroxyphenylacetic acid [periplasm]
   Genes: YP_427714.1

3. 3 Phospho D glycerate transport via diffusion extracellular to periplasm (3PGtex)
   3-Phospho-D-glycerate [extracellular space] <=> 3-Phospho-D-glycerate [periplasm]
   Genes: YP_427714.1

4. Cisaconitat transport via diffusion extracellular to periplasm (ACONCtex)
   Cis-Aconitate [extracellular space] <=> Cis-Aconitate [periplasm]
   Genes: YP_427714.1

5. Acetate transport via diffusion (extracellular to periplasm) (ACtex)
   Acetate [extracellular space] <=> Acetate [periplasm]
   Genes: YP_425958.1 or YP_426161.1

6. L-alanine transport via diffusion (extracellular to periplasm) (ALAtex)
   L-Alanine [extracellular space] <=> L-Alanine [periplasm]

7. L-aspartate transport via diffusion (extracellular to periplasm) (ASPtex)
   L-Aspartate [extracellular space] <=> L-Aspartate [periplasm]

8. Butyrate transport via diffusion (extracellular to periplasm) (BUTtex)
   Butyrate (n-C4:0) [extracellular space] <=> Butyrate (n-C4:0) [periplasm]
   Genes: YP_425958.1 or YP_426161.1

9. Calcium (Ca+2) transport via diffusion (extracellular to periplasm) (CA2tex), EC 3.6.3.8
   Calcium [extracellular space] <=> Calcium [periplasm]
   Genes: YP_425958.1 or YP_426161.1

10. Cadmium (Cd+2) transport via diffusion (extracellular to periplasm) (CD2tex)
   Cadmium [extracellular space] <=> Cadmium [periplasm]
   Genes: YP_425958.1 or YP_426161.1

11. Choline transport via diffusion (extracellular to periplasm) (CHLtex)
   Choline [extracellular space] <=> Choline [periplasm]

12. Chloride (Cl-1) transport via diffusion (extracellular to periplasm) (CLtex)
   Chloride [extracellular space] <=> Chloride [periplasm]
   Genes: YP_425958.1 or YP_426161.1

13. CO2 transport via diffusion (extracellular to periplasm) (CO2tex)
   CO2 [extracellular space] <=> CO2 [periplasm]
   Genes: YP_425958.1 or YP_426161.1

14. Cobalt (Co+2) transport via diffusion (extracellular to periplasm) (COBALT2tex)
   Co2+ [extracellular space] <=> Co2+ [periplasm]
   Genes: YP_425958.1 or YP_426161.1

15. Copper (Cu+2) transport via diffusion (extracellular to periplasm) (CU2tex)
   Cu2+ [extracellular space] <=> Cu2+ [periplasm]
   Genes: YP_425958.1 or YP_426161.1

16. D-Alanine transport via diffusion (extracellular to periplasm) (DALAtex)
   D-Alanine [extracellular space] <=> D-Alanine [periplasm]

17. D-arabinose transport via diffusion (extracellular to periplasm) (DARBtex)
   D Arabinose [extracellular space] <=> D Arabinose [periplasm]
   Genes: YP_427714.1

18. Decanoate transport via diffusion (extracellular to periplasm) (DCAtex)
   Decanoate (n-C10:0) [extracellular space] <=> Decanoate (n-C10:0) [periplasm]

19. D-lactate transport via diffusion (extracellular to periplasm) (D_LACtex)
   D-Lactate [extracellular space] <=> D-Lactate [periplasm]

20. Deoxyribose transport via diffusion extracellular to periplasm (DRIBtex)
   Deoxyribose [extracellular space] <=> Deoxyribose [periplasm]
   Genes: YP_427714.1

21. Ethanol transport via diffusion (extracellular to periplasm) (ETOHtex)
   Ethanol [extracellular space] <=> Ethanol [periplasm]
   Genes: YP_425958.1 or YP_426161.1

22. Iron (II) transport via diffusion (extracellular to periplasm) (FE2tex)
   Fe2+ [extracellular space] <=> Fe2+ [periplasm]
   Genes: YP_425958.1 or YP_426161.1

23. Iron (III) transport via diffusion (extracellular to periplasm) (FE3tex)
   Fe3+ [extracellular space] <=> Fe3+ [periplasm]
   Genes: YP_425958.1 or YP_426161.1

24. Formamide transport via diffusion extracellular to periplasm (FOAMtex)
   Formamide [extracellular space] <=> Formamide [periplasm]
   Genes: YP_427714.1

25. Formate transport via diffusion (extracellular to periplasm) (FORtex)
   Formate [extracellular space] <=> Formate [periplasm]
   Genes: YP_425958.1 or YP_426161.1

26. Fumarate transport via diffusion (extracellular to periplasm) (FUMtex)
   Fumarate [extracellular space] <=> Fumarate [periplasm]

27. D-gluconate transport via diffusion (extracellular to periplasm) (GLCNtex)
   D-Gluconate [extracellular space] <=> D-Gluconate [periplasm]

28. D-glucuronat transport via diffusion (extracellular to periplasm) (GLCURtex)
   D-Glucuronate [extracellular space] <=> D-Glucuronate [periplasm]
   Genes: YP_425958.1 or YP_426161.1

29. Glycerol transport via diffusion (extracellular to periplasm) (GLYCtex)
   Glycerol [extracellular space] <=> Glycerol [periplasm]
   Genes: YP_425958.1 or YP_426161.1

30. Glycine transport via diffusion (extracellular to periplasm) (GLYtex)
   Glycine [extracellular space] <=> Glycine [periplasm]

31. H2O transport via diffusion (extracellular to periplasm) (H2Otex)
   H2O [extracellular space] <=> H2O [periplasm]
   Genes: YP_425529.1 or YP_425958.1 or YP_426161.1 or YP_426183.1 (can also be spontaneous)

32. Hydrogen transport via diffusion (extracellular to periplasm) (H2tex)
   H2 [extracellular space] <=> H2 [periplasm]
   Genes: YP_425958.1 or YP_426161.1

33. Mercury (Hg+2) transport via diffusion (extracellular to periplasm) (HG2tex)
   Hg2+ [extracellular space] <=> Hg2+ [periplasm]

34. L-histidine transport via diffusion (extracellular to periplasm) (HIStex)
   L-Histidine [extracellular space] <=> L-Histidine [periplasm]

35. Proton transport via diffusion (extracellular to periplasm) (Htex)
   H+ [extracellular space] <=> H+ [periplasm]
   Genes: YP_425958.1 or YP_426161.1

36. Hypoxanthine transport via diffusion (extracellular to periplasm) (HYXNtex)
   Hypoxanthine [extracellular space] <=> Hypoxanthine [periplasm]
   Genes: YP_425958.1 or YP_426161.1

37. Citrate transport via diffusion extracellular to periplasm (ICITtex)
   Isocitrate [extracellular space] <=> Isocitrate [periplasm]
   Genes: YP_427714.1

38. L-isoleucine transport via diffusion (extracellular to periplasm) (ILEtex)
   L-Isoleucine [extracellular space] <=> L-Isoleucine [periplasm]
   Genes: YP_425958.1 or YP_426161.1

39. Potassium transport via diffusion (extracellular to periplasm) (Ktex)
   Potassium [extracellular space] <=> Potassium [periplasm]
   Genes: YP_425958.1 or YP_426161.1

40. L-leucine transport via diffusion (extracellular to periplasm) (LEUtex)
   L-Leucine [extracellular space] <=> L-Leucine [periplasm]
   Genes: YP_425958.1 or YP_426161.1

41. L-lactate transport via diffusion (extracellular to periplasm) (L_LACtex)
   L-Lactate [extracellular space] <=> L-Lactate [periplasm]

42. L-lysine transport via diffusion (extracellular to periplasm) (LYStex)
   L-Lysine [extracellular space] <=> L-Lysine [periplasm]
   Genes: YP_425958.1 or YP_426161.1

43. D-Malate transport via diffusion (extracellular to periplasm) (MALDtex)
   D-Malate [extracellular space] <=> D-Malate [periplasm]

44. Malate transport via diffusion (extracellular to periplasm) (MALtex)
   L-Malate [extracellular space] <=> L-Malate [periplasm]

45. Melibiose transport via diffusion (extracellular to periplasm) (MELIBtex)
   Melibiose [extracellular space] <=> Melibiose [periplasm]

46. Methanol transport via diffusion (extracellular to periplasm) (MEOHtex)
   Methanol [extracellular space] <=> Methanol [periplasm]
   Genes: YP_425958.1 or YP_426161.1

47. L-methionine transport via diffusion (extracellular to periplasm) (METtex)
   L-Methionine [extracellular space] <=> L-Methionine [periplasm]

48. Magnesium (Mg+2) transport via diffusion (extracellular to periplasm) (MG2tex)
   Magnesium [extracellular space] <=> Magnesium [periplasm]
   Genes: YP_425958.1 or YP_426161.1

49. Manganese (Mn+2) transport via diffusion (extracellular to periplasm) (MNtex)
   Mn2+ [extracellular space] <=> Mn2+ [periplasm]
   Genes: YP_425958.1 or YP_426161.1

50. Molybdate transport via diffusion (extracellular to periplasm) (MOBDtex)
   Molybdate [extracellular space] <=> Molybdate [periplasm]
   Genes: YP_425958.1 or YP_426161.1

51. Nitrious oxide transport via diffusion (extracellular to periplasm) (N2Otex)
   Nitrous oxide [extracellular space] <=> Nitrous oxide [periplasm]

52. Sodium transport via diffusion (extracellular to periplasm) (NAtex)
   Sodium [extracellular space] <=> Sodium [periplasm]
   Genes: YP_425958.1 or YP_426161.1

53. Ammonia transport via diffusion (extracellular to periplasm) (NH4tex)
   Ammonium [extracellular space] <=> Ammonium [periplasm]
   Genes: YP_425958.1 or YP_426161.1 (can also be spontaneous)

54. Nickel transport via diffusion (extracellular to periplasm) (NI2tex)
   Nickel [extracellular space] <=> Nickel [periplasm]
   Genes: YP_425958.1 or YP_426161.1

55. Nitrite transport via diffusion (extracellular to periplasm) (NO2tex)
   Nitrite [extracellular space] <=> Nitrite [periplasm]
   Genes: YP_425958.1 or YP_426161.1

56. Nitrate transport via diffusion (extracellular to periplasm) (NO3tex)
   Nitrate [extracellular space] <=> Nitrate [periplasm]
   Genes: YP_425958.1 or YP_426161.1

57. Oxaloacetate transport via diffusion extracellular to periplasm (OAAtex), EC 5.3.2.2
   Oxaloacetate [extracellular space] <=> Oxaloacetate [periplasm]
   Genes: YP_427714.1

58. Octanoate transport via diffusion (extracellular to periplasm) (OCTAtex)
   Octanoate (n-C8:0) [extracellular space] <=> Octanoate (n-C8:0) [periplasm]

59. Orotate transport via diffusion (extracellular to periplasm) (OROTtex)
   Orotate [extracellular space] <=> Orotate [periplasm]

60. Phosphate transport via diffusion (extracellular to periplasm) (PItex)
   Phosphate [extracellular space] <=> Phosphate [periplasm]
   Genes: YP_425958.1 or YP_426161.1

61. Propionate transport via diffusion (PPAtex)
   Propionate (n-C3:0) [extracellular space] <=> Propionate (n-C3:0) [periplasm]
   Genes: YP_425958.1 or YP_426161.1

62. 3-phenylpropionate transport via diffusion (extracellular to periplasm) (PPPNtex)
   Phenylpropanoate [extracellular space] <=> Phenylpropanoate [periplasm]

63. L-Prolinylglycine transport via diffusion (extracellular to periplasm) (PROGLYtex)
   L-Prolinylglycine [extracellular space] <=> L-Prolinylglycine [periplasm]

64. L-proline transport via diffusion (extracellular to periplasm) (PROtex)
   L-Proline [extracellular space] <=> L-Proline [periplasm]

65. Putrescine transport via diffusion (extracellular to periplasm) (PTRCtex)
   Putrescine [extracellular space] <=> Putrescine [periplasm]

66. Pyruvate transport via diffusion (extracellular to periplasm) (PYRtex)
   Pyruvate [extracellular space] <=> Pyruvate [periplasm]
   Genes: YP_425958.1 or YP_426161.1

67. Raffinose transport transport via diffusion extracellular to periplasm (RAFFtex)
   Raffinose [extracellular space] <=> Raffinose [periplasm]
   Genes: YP_427714.1

68. Ribose transport via diffusion (extracellular to periplasm) (RIBtex)
   D-Ribose [extracellular space] <=> D-Ribose [periplasm]

69. L-serine transport via diffusion (extracellular to periplasm) (SERtex)
   L-Serine [extracellular space] <=> L-Serine [periplasm]

70. Sulfite transport via diffusion (extracellular to periplasm) (SO3tex)
   Sulfite [extracellular space] <=> Sulfite [periplasm]
   Genes: YP_425958.1 or YP_426161.1

71. Sulfate transport via diffusion (extracellular to periplasm) (SO4tex)
   Sulfate [extracellular space] <=> Sulfate [periplasm]
   Genes: YP_425958.1 or YP_426161.1

72. Succinate transport via diffusion (extracellular to periplasm) (SUCCtex)
   Succinate [extracellular space] <=> Succinate [periplasm]

73. D-tartrate transport via diffusion (extracellular to periplasm) (TARTRDtex)
   D-tartrate [extracellular space] <=> D-tartrate [periplasm]

74. Taurine transport via diffusion (extracellular to periplasm) (TAURtex)
   Taurine [extracellular space] <=> Taurine [periplasm]
   Genes: YP_425958.1 or YP_426161.1

75. Tetrathionate transport via diffusion extracellular to periplasm (TETtex)
   Tetrathionate [extracellular space] <=> Tetrathionate [periplasm]
   Genes: YP_427714.1

76. Trimethylamine N-oxide transport via diffusion (extracellular to periplasm) (TMAOtex)
   Trimethylamine N-oxide [extracellular space] <=> Trimethylamine N-oxide [periplasm]

77. Trimethylamine transport via diffusion (extracellular to periplasm) (TMAtex)
   Trimethylamine [extracellular space] <=> Trimethylamine [periplasm]

78. Trehalose transport via diffusion (extracellular to periplasm) (TREtex)
   Trehalose [extracellular space] <=> Trehalose [periplasm]

79. Thiosulfate transport via diffusion (extracellular to periplasm) (TSULtex)
   Thiosulfate [extracellular space] <=> Thiosulfate [periplasm]
   Genes: YP_425958.1 or YP_426161.1

80. L-valine transport via diffusion (extracellular to periplasm) (VALtex)
   L-Valine [extracellular space] <=> L-Valine [periplasm]
   Genes: YP_425958.1 or YP_426161.1

81. Zinc (Zn+2) transport via diffusion (extracellular to periplasm) (Zn2tex)
   Zinc [extracellular space] <=> Zinc [periplasm]
   Genes: YP_425958.1 or YP_426161.1